cell wall > degradation > cellulases and beta -1,4-glucanases
Eucalyptus grandis, MapMan bin assignment (MapMan 3, Phytozome 201)

Identifier: 10.6.1
Parent bin: cell wall > degradation

Genes assigned to this bin (23):
- EUGRSUZ_E01718
- LOC104456737 (endoglucanase 17)
- LOC104449628 (endoglucanase 8)
- LOC104423453 (beta-glucosidase BoGH3B)
- EUGRSUZ_L02930
- LOC104443988 (endoglucanase 6)
- EUGRSUZ_A02116
- LOC104452430 (endoglucanase 25)
- LOC104432675 (beta-glucosidase BoGH3B)
- EUGRSUZ_L02852
- LOC104453381 (endoglucanase 24)
- LOC104421387 (beta-glucosidase BoGH3B)
- LOC104423455 (beta-glucosidase BoGH3B)
- LOC104423456 (beta-glucosidase BoGH3B)
- LOC104443117 (endoglucanase)
- LOC104441656 (endoglucanase 6)
- LOC104423454 (beta-glucosidase BoGH3B)
- LOC104446409 (endoglucanase 13)
- LOC104451965 (endoglucanase 25)
- XM_030636131.1
- LOC104446410 (endoglucanase 14)
- LOC104452289 (endoglucanase 12)
- EUGRSUZ_J00607
